Organism: Pseudonocardia autotrophica NBRC 12743, genome GCF_003945385.1 (Actinomycetota); 11 of 12 orthologous groups of one pathway present.

- ArgA, N-acetylglutamate synthase (COG1246; EC 2.3.1.1): Pdca_RS01220 (WP_085911927.1, 166 aa), Pdca_RS06955 (WP_085914021.1, 147 aa), Pdca_RS09905 (WP_232021499.1, 177 aa), Pdca_RS16935 (WP_232021609.1, 154 aa), Pdca_RS23900 (WP_085913199.1, 175 aa), Pdca_RS30495 (WP_125911621.1, 270 aa)
- ArgJ, Glutamate N-acetyltransferase (ornithine transacetylase) (COG1364; EC 2.3.1.1;EC 2.3.1.35): Pdca_RS20135 (WP_085916128.1, 394 aa)
- ArgB, N-acetylglutamate kinase (COG0548; EC 2.7.2.8): Pdca_RS20130 (WP_085916127.1, 311 aa)
- ArgC, N-acetyl-gamma-glutamylphosphate reductase (COG0002; EC 1.2.1.38): Pdca_RS20140 (WP_174824367.1, 344 aa)
- ArgD, Acetylornithine aminotransferase (COG0160; EC 2.6.1.11): Pdca_RS05760 (WP_085911667.1, 418 aa), Pdca_RS18360 (WP_085911230.1, 432 aa), Pdca_RS31040 (WP_085910440.1, 417 aa)
- ArgD, Acetylornithine aminotransferase (COG4992; EC 2.6.1.11;EC 2.6.1.17): Pdca_RS20125 (WP_085916126.1, 396 aa), Pdca_RS30040 (WP_085910607.1, 405 aa)
- ArgE, Acetylornithine deacetylase (COG0624; EC 3.5.1.16): Pdca_RS04785 (WP_085914730.1, 455 aa), Pdca_RS05660 (WP_166666032.1, 354 aa), Pdca_RS08360 (WP_085913769.1, 447 aa), Pdca_RS17090 (WP_085911029.1, 358 aa), Pdca_RS17755 (WP_232021027.1, 389 aa), Pdca_RS31190 (WP_085910411.1, 412 aa)
- CarB, Carbamoylphosphate synthase large subunit (COG0458; EC 6.3.5.5): Pdca_RS15565 (WP_085913902.1, 1098 aa), Pdca_RS26200 (WP_085910914.1, 314 aa)
- ArgF, Ornithine carbamoyltransferase (COG0078; EC 2.1.3.3): Pdca_RS20120 (WP_085916125.1, 306 aa)
- ArgG, Argininosuccinate synthase (COG0137; EC 6.3.4.5): Pdca_RS20110 (WP_085916123.1, 476 aa)
- ArgH, Argininosuccinate lyase (COG0165; EC 4.3.2.1): Pdca_RS20105 (WP_085916122.1, 476 aa), Pdca_RS27045 (WP_085910774.1, 503 aa), Pdca_RS29260 (WP_197719840.1, 407 aa)
Not found in this genome: CarA (COG0505)

Pathway or system: Arginine biosynthesis.
